Chlorocyclohexane and chlorobenzene degradation - Uruburuella testudinis
KEGG pathway ute00361
Organism: Uruburuella testudinis (Prokaryotes > Bacteria > Betaproteobacteria > Uruburuella)
Derived from the reference map by orthology, which does not show that the pathway is active here.
Only part of this genome's gene assignments is listed here.
Class: Metabolism > Xenobiotics biodegradation and metabolism

Reactions
2,5-Dichloro-carboxymethylenebut-2-en-4-olide => 2,5-Dichloro-4-oxohex-2-enedioate. 2,5-Dichloro-carboxymethylenebut-2-en-4-olide + H2O <=> 2,5-Dichloro-4-oxohex-2-enedioate (R06835, EC 3.1.1.45). Catalysed by carboxymethylenebutenolidase: LVJ83_02615.
cis-2-Chloro-4-carboxymethylenebut-2-en-1,4-olide => 2-Chloromaleylacetate. cis-2-Chloro-4-carboxymethylenebut-2-en-1,4-olide + H2O <=> 2-Chloromaleylacetate (R05511, EC 3.1.1.45). Catalysed by carboxymethylenebutenolidase: LVJ83_02615.
trans-4-Carboxymethylenebut-2-en-4-olide => 2-Maleylacetate. trans-4-Carboxymethylenebut-2-en-4-olide + H2O <=> 2-Maleylacetate (R06838, EC 3.1.1.45). Catalysed by carboxymethylenebutenolidase: LVJ83_02615.
4-Chlorocatechol => 3-Chloro-cis,cis-muconate. 4-Chlorocatechol + Oxygen <=> 3-Chloro-cis,cis-muconate (R04258, EC 1.13.11.1). Catalysed by catechol 1,2-dioxygenase: catA (LVJ83_07940).
cis-4-Carboxymethylenebut-2-en-4-olide => 2-Maleylacetate. cis-4-Carboxymethylenebut-2-en-4-olide + H2O <=> 2-Maleylacetate (R03893, EC 3.1.1.45). Catalysed by carboxymethylenebutenolidase: LVJ83_02615.
3-Chloro-cis,cis-muconate => Protoanemonin. 3-Chloro-cis,cis-muconate <=> Protoanemonin + Hydrochloric acid + CO2 (R05390, EC 5.5.1.1). Catalysed by muconate cycloisomerase: LVJ83_07930.
Protoanemonin => cis-Acetylacrylate. Protoanemonin + H2O <=> cis-Acetylacrylate (R05510, EC 3.1.1.45). Catalysed by carboxymethylenebutenolidase: LVJ83_02615.
Tetrachlorocatechol => Tetrachloro-cis,cis-muconate. Tetrachlorocatechol + Oxygen <=> Tetrachloro-cis,cis-muconate (R09134, EC 1.13.11.1). Catalysed by catechol 1,2-dioxygenase: catA.
2,3,5-Trichlorodienelactone => 2,3,5-Trichloromaleylacetate. 2,3,5-Trichlorodienelactone + H2O <=> 2,3,5-Trichloromaleylacetate (R09136, EC 3.1.1.45). Catalysed by carboxymethylenebutenolidase: LVJ83_02615.
